Organism: Nonlabens agnitus. Proteins placed by automatic annotation (unreviewed entries).

Sub-pathway: L-alanine and anthranilate from L-kynurenine
Step 1 of 1: kynureninase (EC 3.7.1.3). Genes: kynU (BST86_14290, A0A2S9WXH7)
  L-kynurenine + H2O = anthranilate + L-alanine + H(+) [RHEA:16813]
  3-hydroxy-L-kynurenine + H2O = 3-hydroxyanthranilate + L-alanine + H(+) [RHEA:25143]

Pathway: L-kynurenine degradation (amino-acid degradation) in Nonlabens agnitus.
